Organism: Nocardioides jishulii. Proteins placed by automatic annotation (unreviewed entries).

Member: trehalose-phosphatase (EC 3.1.3.12). Genes: otsB (FC770_05875, A0A4V5TKQ7)
  alpha,alpha-trehalose 6-phosphate + H2O = alpha,alpha-trehalose + phosphate [RHEA:23420]

Pathway: trehalose biosynthesis (glycan biosynthesis) in Nocardioides jishulii.
